Organism: Oryza sativa Japonica Group
Source: MapMan bin assignment (MapMan store resource 541)

Genes assigned to this bin (1):
- LOC4338072 (uncharacterized LOC4338072)

MapMan bin: Protein modification > phosphorylation > protein aspartate phosphatase superfamily > FCP phosphatase families > subcluster D phosphatase
Identifier: 18.4.26.1.2
Parent bin: Protein modification > phosphorylation > protein aspartate phosphatase superfamily > FCP phosphatase families
